A KEGG organism pathway
Organism: Aureimonas altamirensis (Prokaryotes > Bacteria > Alphaproteobacteria > Aureimonas)
Projected from a reference pathway through KEGG orthologs, so not all of it need apply to this organism.
Only part of this genome's gene assignments is listed here.

[Reactions]
UDP-alpha-D-galactose <=> UDP-glucose. UDP-glucose <=> UDP-alpha-D-galactose (R00291, EC 5.1.3.2). Catalysed by UDP-glucose 4-epimerase: galE (LUX29_06895).
alpha-D-Glucose <=> alpha-D-Glucose 6-phosphate. ATP + alpha-D-Glucose <=> ADP + alpha-D-Glucose 6-phosphate (R01786, EC 2.7.1.2). Catalysed by glucokinase: LUX29_21970.
D-Glucose 1-phosphate <=> UDP-glucose. UTP + D-Glucose 1-phosphate <=> Diphosphate + UDP-glucose (R00289, EC 2.7.7.9). Catalysed by UTP--glucose-1-phosphate uridylyltransferase: galU (LUX29_08805).

The pathway described above: Galactose metabolism - Aureimonas altamirensis
KEGG pathway aalm00052
Class: Metabolism > Carbohydrate metabolism
